A KEGG organism pathway
Organism: Arenibacter antarcticus (Prokaryotes > Bacteria > Bacteroidota > Arenibacter)
Genes are placed on KEGG's reference pathway by orthology. The organism may not use every step.
Only part of this genome's gene assignments is listed here.

Reaction sequence 1
(1) Acetyl-CoA <=> Acetyl phosphate. Acetyl-CoA + Orthophosphate <=> CoA + Acetyl phosphate (R00230, EC 2.3.1.8). Catalysed by phosphate acetyltransferase: pta (KCTC52924_01417).
(2) Acetyl phosphate <=> Acetate. ATP + Acetate <=> ADP + Acetyl phosphate (R00315, EC 2.7.2.1). Catalysed by acetate kinase: ackA (KCTC52924_01418).

Further reactions
Taurine => 5-L-Glutamyl-taurine. (5-L-Glutamyl)-peptide + Taurine <=> Peptide + 5-L-Glutamyl-taurine (R01687, EC 2.3.2.2). Catalysed by gamma-glutamyltranspeptidase / glutathione hydrolase: ggt (KCTC52924_03736).
L-Alanine <=> Pyruvate. L-Alanine + NAD+ + H2O <=> Pyruvate + Ammonia + NADH + H+ (R00396, EC 1.4.1.1). Catalysed by alanine dehydrogenase: ald2_2 (KCTC52924_03149).

Name of this pathway: Taurine and hypotaurine metabolism - Arenibacter antarcticus
KEGG pathway aanr00430
Class: Metabolism > Metabolism of other amino acids

Modules complete in this genome
Phosphate acetyltransferase-acetate kinase pathway, acetyl-CoA => acetate (M00579)
